RNA biosynthesis > organelle machinery > RNA polymerase activities > plastid-encoded RNA polymerase (PEP) complex > regulatory co-factor components > component TAC18
Beta vulgaris subsp. vulgaris, MapMan bin assignment (MapMan store resource 534)

Identifier: 15.6.1.2.3.7
Parent bin: RNA biosynthesis > organelle machinery > RNA polymerase activities > plastid-encoded RNA polymerase (PEP) complex > regulatory co-factor components

Genes assigned to this bin (1):
- bv5_124250_fawu
